L-methionine biosynthesis via de novo pathway in Ascobolus immersus RN42

Class: Amino-acid biosynthesis. Proteins placed by automatic annotation (unreviewed entries).

Sub-pathway: L-homoserine from L-aspartate
Step 3 of 3: homoserine dehydrogenase (EC 1.1.1.3). Genes: BJ508DRAFT_360483 (A0A3N4IBP9)
  L-homoserine + NADP(+) = L-aspartate 4-semialdehyde + NADPH + H(+) [RHEA:15761]

Not placed at a step:
Other members. Genes: BJ508DRAFT_414508 (A0A3N4I6T0)
